FAD biosynthesis in [Haemophilus] ducreyi 35000HP

Class: Cofactor biosynthesis. Proteins placed by automatic annotation (unreviewed entries).

Sub-pathway: FAD from FMN
Step 1 of 1: FAD synthase (EC 2.7.7.2); riboflavin kinase (EC 2.7.1.26). Genes: ribF (HD_0273, Q7VP33)
  FMN + ATP + H(+) = FAD + diphosphate [RHEA:17237]
  riboflavin + ATP = FMN + ADP + H(+) [RHEA:14357]
